volatile esters biosynthesis (during fruit ripening)

Organism: Boechera stricta
Source: BstrictaCyc enzyme list, placed on PMN pathways by enzyme name (computationally predicted pathway/genome database)

Identifier: PWY-6801
Synonyms: ethylene-stimulated fruit ester biosynthesis
Pathway class: Metabolic Clusters; Phenylpropanoid Derivative Biosynthesis
Expected taxonomic range: Viridiplantae
Expected taxonomic range: Viridiplantae
References: PMID 21450321, 9177311, 20189207

Summary (from the reference record of this pathway):
The plant hormone ethylene plays an important role in the fruit ripening stages of climacteric fruits. It triggers the formation of complex sets of flavor and aroma volatiles at specific stages of fruit ripening [PMID 9177311]. In kiwi fruits, volatile esters are formed by the action of acyltransferases belonging to BAHD (benzyl alcohol-acetyl-, anthocyanin-O-hydroxy-cinnamoyl-, anthranilate-N-hydroxycinnamoyl/benzoyl-, deacetyl-vindoline) superfamily. The BAHD proteins use Coenzyme A (CoA)-thioesters as acyl donors, and one sub group of alcohol acyltransferases produce volatile esters that are associated with fruity aroma. The alcohol acylation of ripening specific acyltransferases was molecularly analyzed [PMID 21450321]. The fruit ester profiles of the kiwifruit cultivars reach peak levels at the soft end of their eating firmness stage [PMID 9177311]. Methylsulfanyl alkanoate and benzoate esters are part of the volatile profiles of kiwifruit [PMID 20189207]. ethanol is the major alcohol detected in kiwi cultivars and nearly 50% of volatile esters are ethyl esters. About this pathway The changes of volatile profiles in response to ethylene is well researched, and the above pathway documents the volatile ester formation during specific fruit ripening stages. The substrate preferences of the alcohol acyltransferase (AAT) was analyzed and found to be variable in the AAT transcripts of kiwifruit. AT16 possessed benzoyl-CoA:alcohol O-acyltransferase activity and AT9 has an acetyl-CoA:alcohol O-acyltransferase activity. Although ethanol is the main alcohol in ripe kiwifruit, AT16 and AT9 were more reactive with n-butanol as compared to ethanol [PMID 21450321].

Steps:
1. butan-1-ol + acetyl-CoA => butyl acetate + coenzyme A (EC 2.3.1.84; RXN-12362)
   enzyme: butanol acetyltransferase, encoded by Bostr.15697s0086, Bostr.23794s0035
2. benzyl alcohol + benzoyl-CoA => benzyl benzoate + coenzyme A (EC 2.3.1.196; RXN-6724)
   no enzyme is linked to this step in the database
3. benzoyl-CoA + butan-1-ol => butyl benzoate + coenzyme A (EC 2.3.1.84; RXN-18667)
   no enzyme is linked to this step in the database
4. propanoyl-CoA + butan-1-ol => butyl propanoate + coenzyme A (EC 2.3.1.84; RXN-18668)
   enzyme: propanoyl-CoA:butanol O-propanoyltransferase, encoded by Bostr.15697s0086, Bostr.23794s0035
5. acetyl-CoA + propan-1-ol => propyl acetate + coenzyme A (EC 2.3.1.84; RXN-18669)
   enzyme: acetyl-CoA:propanol O-acetyltransferase, encoded by Bostr.15697s0086, Bostr.23794s0035
6. propanoyl-CoA + ethanol => ethyl propanoate + coenzyme A (EC 2.3.1.84; RXN-18670)
   enzyme: propanoyl-CoA:ethanol O-propanoyltransferase, encoded by Bostr.15697s0086, Bostr.23794s0035
7. benzoyl-CoA + propan-1-ol => propyl benzoate + coenzyme A (EC 2.3.1.84; RXN-18671)
   no enzyme is linked to this step in the database

Genes (2): Bostr.15697s0086, Bostr.23794s0035
